Pathway: Protein export - Bordetella petrii
KEGG pathway bpt03060
Organism: Bordetella petrii (Prokaryotes > Bacteria > Betaproteobacteria > Bordetella)
Projected from a reference pathway through KEGG orthologs, so not all of it need apply to this organism.
Class: Genetic Information Processing > Folding, sorting and degradation

## Genes
secY (Bpet4930): secY [K03076]
secE (Bpet4971): secE [K03073]
secG (Bpet1626): secG [K03075]
secD (Bpet3649): secD [K03072]
secF (Bpet3650): secF [K03074]
yajC (Bpet3648): yajC [K03210]
yidC (Bpet5011): yidC [K03217]
secA (Bpet0706): preprotein translocase subunit SecA [K03070; EC 7.4.2.8]
secB (Bpet4697): secB [K03071]
ffh (Bpet4326): ffh [K03106; EC 3.6.5.4]
ftsY (Bpet3971): signal recognition particle receptor GTPase [K03110]
tatA (Bpet0129): Sec-independent protein translocase protein [K03116]
tatB (Bpet0128): Sec-independent protein translocase protein [K03117]
tatC (Bpet0127): Sec-independent protein translocase protein [K03118]
lepB (Bpet1763): lepB [K03100; EC 3.4.21.89]
lspA (Bpet2815): lipoprotein signal peptidase [K03101; EC 3.4.23.36]
